Pathway: Exopolysaccharide biosynthesis - Streptomyces vietnamensis
KEGG pathway svt00543
Organism: Streptomyces vietnamensis (Prokaryotes > Bacteria > Actinomycetota > Streptomyces)
Derived from the reference map by orthology, which does not show that the pathway is active here.
Class: Metabolism > Glycan biosynthesis and metabolism

Extracellular polysaccharides or exopolysaccharides (EPS) are diverse macromolecules synthesized by microorganisms and secreted into the surrounding environment. Major parts of biofilms for bacterial communities are formed by exopolysaccharides, such as colonic acid, alginate, Psl polysaccharide, poly-N-acetyl-glucosamine and vibrio polysaccharide. Other examples of EPSs include amylovoran and stewartan in plant-pathogenic bacteria, as well as industrially used xanthan.

Genes:
* SVTN_25860: transferase [K02851; EC 2.7.8.33, 2.7.8.35]
